Pathway: Sulfur relay system - Geovibrio thiophilus
KEGG pathway gtl04122
Organism: Geovibrio thiophilus (Prokaryotes > Bacteria > Deferribacterota > Geovibrio)
The steps and any description are KEGG's general ones. This genome's genes are matched to them by orthology.
Class: Genetic Information Processing > Folding, sorting and degradation

Ubiquitin and ubiquitin-like proteins (Ubls) are signalling messengers that control many cellular functions, such as cell proliferation, apoptosis, and DNA repair. It is suggested that Ub-protein modification evolved from prokaryotic sulfurtransfer systems. Molybdenum cofactor (Moco) and thiamin are sulfur-containing cofactors whose biosynthesis includes a key sulfur transfer step that uses unique sulfur carrier proteins, MoaD and ThiS. Ubiquitin, MoaD, and ThiS are all structurally related proteins whose C-termini are activated through adenylation by homologous E1-like enzymes. s2T biosynthesis may share similar chemistry with Moco and thiamin synthesis. In Saccharomyces cerevisiae, Urm1 and Uba4 function as part of a ubl protein conjugation system, though they have sequence homology to bacterial sulfur-transfer enzymes and the ability to function in sulfur transfer.

Interactions and regulation (reference wiring, genes placed by orthology):
* Key: -> activation, -| inhibition, => induced expression, =| repressed expression, --- binding, -+- dissociation, ..> indirect effect, -/- lost interaction, ... state change.
* EP073_01640 [iscS]/EP073_06910 [iscS]/EP073_03210 [iscS] -> EP073_13705 [TST]/EP073_13710 [TST]
* EP073_01640 [iscS]/EP073_06910 [iscS]/EP073_03210 [iscS] -> EP073_10150 [moeB]
* thiS/EP073_10650 [thiS] -> thiF

Genes:
* EP073_01640: cysteine desulfurase [K04487; EC 2.8.1.7]
* EP073_06910: cysteine desulfurase [K04487; EC 2.8.1.7]
* EP073_03210: cysteine desulfurase [K04487; EC 2.8.1.7]
* EP073_13705: hypothetical protein [K01011; EC 2.8.1.1, 2.8.1.2]
* EP073_13710: hypothetical protein [K01011; EC 2.8.1.1, 2.8.1.2]
* mnmA (EP073_05170): tRNA 2-thiouridine(34) synthase MnmA [K00566; EC 2.8.1.13]
* mnmA (EP073_03205): tRNA 2-thiouridine(34) synthase MnmA [K00566; EC 2.8.1.13]
* moaA (EP073_01195): GTP 3',8-cyclase MoaA [K03639; EC 4.1.99.22]
* EP073_10150: HesA/MoeB/ThiF family protein [K21029; EC 2.7.7.80]
* moaC (EP073_12865): cyclic pyranopterin monophosphate synthase MoaC [K03637; EC 4.6.1.17]
* EP073_00245: MOSC domain-containing protein [K03831; EC 2.7.7.75]
* thiS (EP073_02075): sulfur carrier protein ThiS [K03154]
* EP073_10650: MoaD/ThiS family protein [K03154]
* thiF (EP073_02080): sulfur carrier protein ThiS adenylyltransferase ThiF [K03148; EC 2.7.7.73]
